EMBL GEMs Arcobacter anaerophilus IR 1: Nucleotides and nucleic acids
Organism: Arcobacter anaerophilus IR 1
3 reactions and 4 genes.
The model file names no subsystems; reactions are grouped by the subsystem or pathway that their identifiers have in BiGG, VMH, KEGG or MetaCyc, so a group may be only a fragment of its pathway.

1. Deoxycytidine kinase, EC 2.7.1.145, 2.7.1.213, 2.7.1.74
   ATP + Deoxycytidine → ADP + DCMP + H+  (cytosol)

2. Phosphoribosylformylglycinamidine synthase, EC 6.3.5.3
   ATP + N2-Formyl-N1-(5-phospho-D-ribosyl)glycinamide + L-Glutamine + H2O → ADP + 2-(Formamido)-N1-(5-phospho-D-ribosyl)acetamidine + L-Glutamate + 2 H+ + Phosphate  (cytosol)
   Genes: WP_044416506.1 and WP_044416508.1 and WP_044417645.1

3. Phosphoribosylaminoimidazole synthetase, EC 6.3.3.1
   ATP + 2-(Formamido)-N1-(5-phospho-D-ribosyl)acetamidine → ADP + 5-amino-1-(5-phospho-D-ribosyl)imidazole + H+ + Phosphate  (cytosol)
   Genes: WP_044418948.1

Genes: WP_044418948.1, WP_044416506.1, WP_044416508.1, WP_044417645.1